Organism: Rattus norvegicus (translated from human by orthology)

Regulation collected from pathway and interaction resources:
Phosphorylation at Ser1120 by Rps6ka1 [PhosphoSite]

Target: NP+001094186
Identifier: NP_001094186